L-histidine biosynthesis in Sphingomonas jeddahensis

Class: Amino-acid biosynthesis. Proteins placed by automatic annotation (unreviewed entries).

Sub-pathway: L-histidine from 5-phospho-alpha-D-ribose 1-diphosphate
Step 1 of 9: ATP phosphoribosyltransferase (EC 2.4.2.17). Genes: hisG (SPHI_22460, A0A1V2ETS9)
  1-(5-phospho-beta-D-ribosyl)-ATP + diphosphate = 5-phospho-alpha-D-ribose 1-diphosphate + ATP [RHEA:18473]
Step 2 of 9: phosphoribosyl-ATP diphosphatase (EC 3.6.1.31). Genes: hisE (SPHI_15580, A0A1V2EVY1)
  1-(5-phospho-beta-D-ribosyl)-ATP + H2O = 1-(5-phospho-beta-D-ribosyl)-5'-AMP + diphosphate + H(+) [RHEA:22828]
Step 3 of 9: phosphoribosyl-AMP cyclohydrolase (EC 3.5.4.19); phosphoribosyl-ATP diphosphatase (EC 3.6.1.31). Genes: hisI (SPHI_01630, A0A1V2EYD8)
  1-(5-phospho-beta-D-ribosyl)-5'-AMP + H2O = 1-(5-phospho-beta-D-ribosyl)-5-[(5-phospho-beta-D-ribosylamino)methylideneamino]imidazole-4-carboxamide [RHEA:20049]
  1-(5-phospho-beta-D-ribosyl)-ATP + H2O = 1-(5-phospho-beta-D-ribosyl)-5'-AMP + diphosphate + H(+) [RHEA:22828]
Step 4 of 9: 1-(5-phosphoribosyl)-5-[(5-phosphoribosylamino)methylideneamino]imidazole-4-carboxamide isomerase (EC 5.3.1.16). Genes: hisA (SPHI_15610, A0A1V2EUI9)
  1-(5-phospho-beta-D-ribosyl)-5-[(5-phospho-beta-D-ribosylamino)methylideneamino]imidazole-4-carboxamide = 5-[(5-phospho-1-deoxy-D-ribulos-1-ylimino)methylamino]-1-(5-phospho-beta-D-ribosyl)imidazole-4-carboxamide [RHEA:15469]
Step 5 of 9: imidazole glycerol-phosphate synthase (EC 4.3.2.10). Genes: hisF (SPHI_15600, A0A1V2EUI6)
  5-[(5-phospho-1-deoxy-D-ribulos-1-ylimino)methylamino]-1-(5-phospho-beta-D-ribosyl)imidazole-4-carboxamide + L-glutamine = D-erythro-1-(imidazol-4-yl)glycerol 3-phosphate + 5-amino-1-(5-phospho-beta-D-ribosyl)imidazole-4-carboxamide + L-glutamate + H(+) [RHEA:24793]
Step 5 of 9: imidazole glycerol-phosphate synthase (EC 4.3.2.10); glutaminase (EC 3.5.1.2). Genes: hisH1 (SPHI_15620, A0A1V2EUW4)
  5-[(5-phospho-1-deoxy-D-ribulos-1-ylimino)methylamino]-1-(5-phospho-beta-D-ribosyl)imidazole-4-carboxamide + L-glutamine = D-erythro-1-(imidazol-4-yl)glycerol 3-phosphate + 5-amino-1-(5-phospho-beta-D-ribosyl)imidazole-4-carboxamide + L-glutamate + H(+) [RHEA:24793]
  L-glutamine + H2O = L-glutamate + NH4(+) [RHEA:15889]
Step 6 of 9: imidazoleglycerol-phosphate dehydratase (EC 4.2.1.19). Genes: hisB (SPHI_15630, A0A1V2EW02)
  D-erythro-1-(imidazol-4-yl)glycerol 3-phosphate = 3-(imidazol-4-yl)-2-oxopropyl phosphate + H2O [RHEA:11040]
Step 7 of 9: histidinol-phosphate transaminase (EC 2.6.1.9). Genes: hisC2 (SPHI_29060, A0A1V2ER20)
  L-histidinol phosphate + 2-oxoglutarate = 3-(imidazol-4-yl)-2-oxopropyl phosphate + L-glutamate [RHEA:23744]
Step 9 of 9: histidinol dehydrogenase (EC 1.1.1.23). Genes: hisD (SPHI_22470, A0A1V2ESL5)
  L-histidinol + 2 NAD(+) + H2O = L-histidine + 2 NADH + 3 H(+) [RHEA:20641]
